Organism: Marchantia polymorpha
Source: MapMan bin assignment (MapMan store resource 538)

Genes assigned to this bin (1):
- mapoly0006s0006

MapMan bin: Nucleotide metabolism > pyrimidines > catabolism > beta-ureidopropionase (PYD3)
Identifier: 6.2.4.5
Parent bin: Nucleotide metabolism > pyrimidines > catabolism
